Organism: Sinorhizobium mexicanum. Proteins placed by automatic annotation (unreviewed entries).

Other members. Genes: acpP (FKV68_06160, A0A859QBX0), FKV68_11175 (A0A859QKK9)

Pathway: KDO(2)-lipid A biosynthesis (glycolipid biosynthesis) in Sinorhizobium mexicanum.
